L-leucine biosynthesis in Gordonia soli NBRC 108243

Class: Amino-acid biosynthesis. Proteins placed by automatic annotation (unreviewed entries).

Sub-pathway: L-leucine from 3-methyl-2-oxobutanoate
Step 1 of 4: 2-isopropylmalate synthase (EC 2.3.3.13). Genes: leuA (GS4_05_03360, M0QI67)
  3-methyl-2-oxobutanoate + acetyl-CoA + H2O = (2S)-2-isopropylmalate + CoA + H(+) [RHEA:21524]
Step 2 of 4: 3-isopropylmalate dehydratase (EC 4.2.1.33). Genes: leuD (GS4_02_00260, M0QDB0), leuC (GS4_02_00270, M0QFZ2)
  (2R,3S)-3-isopropylmalate = (2S)-2-isopropylmalate [RHEA:32287]
Step 3 of 4: 3-isopropylmalate dehydrogenase (EC 1.1.1.85). Genes: leuB (GS4_02_00360, M0QDC0)
  (2R,3S)-3-isopropylmalate + NAD(+) = 4-methyl-2-oxopentanoate + CO2 + NADH [RHEA:32271]
Step 4 of 4: branched-chain-amino-acid transaminase (EC 2.6.1.42). Genes: ilvE (GS4_25_00730, M0QPY0)
  L-leucine + 2-oxoglutarate = 4-methyl-2-oxopentanoate + L-glutamate [RHEA:18321]
  L-valine + 2-oxoglutarate = 3-methyl-2-oxobutanoate + L-glutamate [RHEA:24813]
  L-isoleucine + 2-oxoglutarate = (S)-3-methyl-2-oxopentanoate + L-glutamate [RHEA:24801]
